Organism: Mus musculus (translated from human by orthology)
Evidence: text mining, prediction, high-throughput screens or automatic expansion of pathway diagrams; not curated as such by hand

Text-mined or predicted regulation:
- Klf7 (Krueppel-like factor 7) induces transcription of [this gene product] [GEREDB; PMID 20580711]
- Nr2f1 induces transcription of [this gene product] [ExTRI; PMID 20111703]
- Pax3 induces transcription of [this gene product] [ExTRI; PMID 24760871]
- Pknox1 (Homeobox protein PKNOX1) induces transcription of [this gene product] [ExTRI; PMID 12771203]
- Pou3f1 (POU domain, class 3, transcription factor 1) induces transcription of [this gene product] [ExTRI; PMID 21771320]
- Transcription factors without a cited paper, each regulates transcription of [this gene product]: Ctcf, Foxa1, Gata3, Mitf, Prdm14, Stat1, Tfap2c [PAZAR, DoRothEA confidence D]

Target: Fabp7
Identifier: P51880
Protein name: Fatty acid-binding protein, brain